Nucleotide Salvage Pathway in Luteimonas abyssi XH031
Subsystem of EMBL GEMs Luteimonas abyssi XH031, a genome-scale metabolic model of Luteimonas abyssi XH031. It holds 81 reactions and 51 genes.
The model file names no subsystems; reactions are grouped by the subsystem or pathway that their identifiers have in BiGG, VMH, KEGG or MetaCyc, so a group may be only a fragment of its pathway.

1. Adenylate kinase, EC 2.7.4.3
   AMP + ATP ⇌ 2 ADP  (cytosol)
   Genes: WP_058833936.1

2. Adentylate kinase (GTP), EC 2.7.4.4
   AMP + GTP ⇌ ADP + GDP  (cytosol)
   Genes: WP_058833936.1

3. Adenylate cyclase, EC 4.6.1.1
   ATP → CAMP + Diphosphate  (cytosol)

4. 3',5'-cyclic-nucleotide phosphodiesterase, EC 3.1.4.53
   CAMP + H2O → AMP + H+  (cytosol)
   Genes: WP_058835761.1

5. ADPribose diphosphatase, EC 3.6.1.13
   ADPribose + H2O → AMP + 2 H+ + Alpha-D-Ribose 5-phosphate  (cytosol)
   Genes: WP_058835428.1 or WP_058835469.1

6. AMP nucleosidase, EC 3.2.2.4
   AMP + H2O → Adenine + Alpha-D-Ribose 5-phosphate  (cytosol)
   Genes: WP_058833538.1

7. Adenine deaminase, EC 3.5.4.2
   Adenine + H+ + H2O → Hypoxanthine + Ammonium  (cytosol)
   Genes: WP_058835557.1

8. Hypoxanthine dehydrogenase, EC 1.17.1.4
   H2O + Hypoxanthine + NAD+ → H+ + NADH + Xanthine  (cytosol)
   Genes: WP_058835617.1 or WP_082672672.1

9. Xanthine dehydrogenase, EC 1.17.1.4
   H2O + NAD+ + Xanthine → H+ + NADH + Urate  (cytosol)
   Genes: WP_058835617.1 or WP_082672672.1

10. Hypoxanthine phosphoribosyltransferase (Hypoxanthine), EC 2.4.2.8
   Hypoxanthine + 5-Phospho-alpha-D-ribose 1-diphosphate → IMP + Diphosphate  (cytosol)
   Genes: WP_058835163.1

11. 5'-nucleotidase (IMP), EC 3.1.3.5
   H2O + IMP → Inosine + Phosphate  (cytosol)
   Genes: WP_058834205.1

12. Inosine hydrolase, EC 3.2.2.8
   H2O + Inosine → Hypoxanthine + D-Ribose  (cytosol)
   Genes: WP_058833976.1

13. Purine-nucleoside phosphorylase (Deoxyinosine), EC 2.4.2.4
   Deoxyinosine + Phosphate ⇌ 2-Deoxy-D-ribose 1-phosphate + Hypoxanthine  (cytosol)

14. Deoxyuridine phosphorylase, EC 2.4.2.4
   Deoxyuridine + Phosphate ⇌ 2-Deoxy-D-ribose 1-phosphate + Uracil  (cytosol)

15. Uracil phosphoribosyltransferase, EC 2.4.2.9
   5-Phospho-alpha-D-ribose 1-diphosphate + Uracil → Diphosphate + UMP  (cytosol)
   Genes: WP_058835042.1

16. 5'-nucleotidase (UMP), EC 3.1.3.5
   H2O + UMP → Phosphate + Uridine  (cytosol)
   Genes: WP_058834205.1 or WP_058835131.1

17. UMP kinase, EC 2.7.4.4
   ATP + UMP ⇌ ADP + UDP  (cytosol)
   Genes: WP_058834318.1 or WP_058834562.1

18. Adenine phosphoribosyltransferase, EC 2.4.2.8
   Adenine + 5-Phospho-alpha-D-ribose 1-diphosphate → AMP + Diphosphate  (cytosol)
   Genes: WP_058833744.1

19. Ap4A synthetase, EC 2.7.7
   2 ATP + H+ → P1,P4-Bis(5'-adenosyl) tetraphosphate + Diphosphate  (cytosol)
   Genes: WP_058836469.1

20. Ap4A hydrolase, EC 3.6.1.41
   P1,P4-Bis(5'-adenosyl) tetraphosphate + H2O → 2 ADP + 2 H+  (cytosol)
   Genes: WP_058834687.1 or WP_082672638.1

21. ATP amine hydrolysis (spontaneous), EC 3.5.4.18
   ATP + H+ + H2O → ITP + Ammonium  (cytosol)
   Genes: none (spontaneous)

22. Adentylate kinase (ITP)
   AMP + ITP ⇌ ADP + IDP  (cytosol)
   Genes: WP_058833936.1

23. Nucleoside-triphosphatase (ITP), EC 3.6.1.5
   H2O + ITP → H+ + IDP + Phosphate  (cytosol)
   Genes: WP_058833552.1

24. Nucleoside triphosphate pyrophosphorylase (itp), EC 3.6.1.8
   H2O + ITP → H+ + IMP + Diphosphate  (cytosol)
   Genes: WP_082672781.1

25. Cytosine deaminase, EC 3.5.4.1
   Cytosine + H+ + H2O → Ammonium + Uracil  (cytosol)
   Genes: WP_058835738.1 or WP_082672528.1

26. Cytidylate kinase (CMP), EC 2.7.4.25
   ATP + CMP ⇌ ADP + CDP  (cytosol)
   Genes: WP_058834562.1

27. Nucleoside-diphosphate kinase (ATP:CDP), EC 2.7.4.6
   ATP + CDP ⇌ ADP + CTP  (cytosol)
   Genes: WP_058834572.1

28. Nucleoside-triphosphatase (CTP), EC 3.6.1.5
   CTP + H2O → CDP + H+ + Phosphate  (cytosol)
   Genes: WP_058833552.1

29. Ribonucleoside-diphosphate reductase (CDP), EC 1.17.4.1
   CDP + Reduced thioredoxin → DCDP + H2O + Oxidized thioredoxin  (cytosol)
   Genes: WP_058833525.1 or (WP_058835999.1 and WP_058836000.1)

30. Cytidylate kinase (dCMP), EC 2.7.4.25
   ATP + DCMP ⇌ ADP + DCDP  (cytosol)
   Genes: WP_058834562.1

31. Nucleoside-diphosphate kinase (ATP:dCDP), EC 2.7.4.6
   ATP + DCDP ⇌ ADP + DCTP  (cytosol)
   Genes: WP_058834572.1

32. DCTP deaminase, EC 3.5.4.13
   DCTP + H+ + H2O → DUTP + Ammonium  (cytosol)
   Genes: WP_058834973.1

33. DUTP diphosphatase, EC 3.6.1.23
   DUTP + H2O → DUMP + H+ + Diphosphate  (cytosol)
   Genes: WP_058836231.1

34. 5'-nucleotidase (dUMP), EC 3.1.3.89
   DUMP + H2O → Deoxyuridine + Phosphate  (cytosol)
   Genes: WP_058834205.1 or WP_058835131.1

35. Deoxyuridine kinase (ATP:Deoxyuridine), EC 2.7.1.21
   ATP + Deoxyuridine → ADP + DUMP + H+  (cytosol)
   Genes: WP_058835878.1

36. Thymidylate synthase, EC 2.1.1.45
   DUMP + 5,10-Methylenetetrahydrofolate → 7,8-Dihydrofolate + DTMP  (cytosol)
   Genes: WP_058834306.1 or WP_058835456.1

37. DTMP kinase, EC 2.7.4.9
   ATP + DTMP ⇌ ADP + DTDP  (cytosol)
   Genes: WP_058835181.1

38. Nucleoside-diphosphate kinase (ATP:dTDP), EC 2.7.4.6
   ATP + DTDP ⇌ ADP + DTTP  (cytosol)
   Genes: WP_058834572.1

39. Nucleoside triphosphate pyrophosphorylase (dttp), EC 3.6.1.19
   DTTP + H2O → DTMP + H+ + Diphosphate  (cytosol)
   Genes: WP_058836587.1

40. 5'-nucleotidase (dTMP), EC 3.1.3.89
   DTMP + H2O → Phosphate + Thymidine  (cytosol)
   Genes: WP_058834205.1 or WP_058835131.1

41. Thymidine kinase (ATP:thymidine), EC 2.7.1.21
   ATP + Thymidine → ADP + DTMP + H+  (cytosol)
   Genes: WP_058835878.1

42. Uridylate kinase (dUMP), EC 2.7.4.9
   ATP + DUMP ⇌ ADP + DUDP  (cytosol)
   Genes: WP_058834318.1

43. Nucleoside-diphosphate kinase (ATP:dUDP), EC 2.7.4.6
   ATP + DUDP ⇌ ADP + DUTP  (cytosol)
   Genes: WP_058834572.1

44. Nucleoside triphosphate pyrophosphorylase (dctp), EC 3.6.1.65
   DCTP + H2O → DCMP + H+ + Diphosphate  (cytosol)
   Genes: WP_058835518.1 or WP_058836587.1

45. 5'-nucleotidase (dCMP), EC 3.1.3.89
   DCMP + H2O → Deoxycytidine + Phosphate  (cytosol)
   Genes: WP_058834205.1

46. Nucleoside triphosphate pyrophosphorylase (ctp), EC 3.6.1.8
   CTP + H2O → CMP + H+ + Diphosphate  (cytosol)
   Genes: WP_058835518.1 or WP_058836587.1

47. Diguanylate cyclase
   2 GTP → 2 Diphosphate + Cyclic diguanosine monophosphate  (cytosol)
   Genes: WP_058833564.1 or WP_058833955.1 or WP_058834177.1 or WP_058834506.1 or WP_058834656.1 or WP_058834696.1 or WP_058835437.1 or WP_058835524.1 or WP_058835525.1 or WP_082672479.1 or WP_082672481.1

48. GTP amine hydrolysis (spontaneous)
   GTP + H+ + H2O → Ammonium + XTP  (cytosol)
   Genes: none (spontaneous)

49. Nucleoside triphosphate pyrophosphorylase (xtp), EC 3.6.1.66
   H2O + XTP → H+ + Diphosphate + Xanthosine 5'-phosphate  (cytosol)
   Genes: WP_082672781.1

50. 5'-nucleotidase (XMP), EC 3.1.3.5
   H2O + Xanthosine 5'-phosphate → Phosphate + Xanthosine  (cytosol)
   Genes: WP_058834205.1

51. Xanthosine hydrolase, EC 3.2.2.1
   H2O + Xanthosine → D-Ribose + Xanthine  (cytosol)
   Genes: WP_058833976.1

52. Guanine deaminase, EC 3.5.4.3
   Guanine + H+ + H2O → Ammonium + Xanthine  (cytosol)
   Genes: WP_082672723.1

53. Guanine phosphoribosyltransferase, EC 2.4.2.8
   Guanine + 5-Phospho-alpha-D-ribose 1-diphosphate → GMP + Diphosphate  (cytosol)
   Genes: WP_058833744.1 or WP_058835163.1

54. Guanylate kinase (GMP:ATP), EC 2.7.4.8
   ATP + GMP ⇌ ADP + GDP  (cytosol)
   Genes: WP_058833963.1

55. 5'-nucleotidase (GMP), EC 3.1.3.5
   GMP + H2O → Guanosine + Phosphate  (cytosol)
   Genes: WP_058834205.1

56. Linear diguanylate phosphodiesterase
   H2O + 5-Phosphoguanylyl(3->5)guanosine → 2 GMP + H+  (cytosol)

57. Nucleoside-diphosphate kinase (ATP:GDP), EC 2.7.4.6
   ATP + GDP ⇌ ADP + GTP  (cytosol)
   Genes: WP_058834572.1

58. Nucleoside-diphosphate kinase (ATP:UDP), EC 2.7.4.6
   ATP + UDP ⇌ ADP + UTP  (cytosol)
   Genes: WP_058834572.1

59. Nucleoside triphosphate pyrophosphorylase (utp), EC 3.6.1.8
   H2O + UTP → H+ + Diphosphate + UMP  (cytosol)
   Genes: WP_058836587.1

60. Nicotinate-nucleotide adenylyltransferase, EC 2.7.7.18
   ATP + H+ + Nicotinate D-ribonucleotide ⇌ Deamino-NAD+ + Diphosphate  (cytosol)
   Genes: WP_058834292.1

61. 5'-nucleotidase (CMP), EC 3.1.3.91
   CMP + H2O → Cytidine + Phosphate  (cytosol)
   Genes: WP_058834205.1

62. 5'-nucleotidase (AMP), EC 3.1.3.5
   AMP + H2O → Adenosine + Phosphate  (cytosol)
   Genes: WP_058834205.1

63. Adenosine kinase, EC 2.7.1.74
   Adenosine + ATP → ADP + AMP + H+  (cytosol)
   Genes: WP_058833936.1 or WP_058835733.1

64. Nucleoside-triphosphatase (GTP), EC 3.6.5.6
   GTP + H2O → GDP + H+ + Phosphate  (cytosol)
   Genes: WP_058833552.1

65. Nucleoside triphosphate pyrophosphorylase (gtp), EC 3.6.1.8
   GTP + H2O → GMP + H+ + Diphosphate  (cytosol)
   Genes: WP_058835518.1 or WP_058836587.1

66. Nucleoside triphosphate pyrophosphorylase (atp), EC 3.6.1.8
   ATP + H2O → AMP + H+ + Diphosphate  (cytosol)
   Genes: WP_058836587.1

67. Ribonucleoside-diphosphate reductase (ADP), EC 1.17.4.1
   ADP + Reduced thioredoxin → DADP + H2O + Oxidized thioredoxin  (cytosol)
   Genes: WP_058833525.1 or (WP_058835999.1 and WP_058836000.1)

68. Deoxyadenylate kinase, EC 2.7.4.3
   ATP + DAMP ⇌ ADP + DADP  (cytosol)
   Genes: WP_058833936.1 or WP_058836281.1

69. Nucleoside-diphosphate kinase (ATP:dADP), EC 2.7.4.6
   ATP + DADP ⇌ ADP + DATP  (cytosol)
   Genes: WP_058834572.1

70. DATP amine hydrolysis (spontaneous)
   DATP + H+ + H2O → DITP + Ammonium  (cytosol)
   Genes: none (spontaneous)

71. Nucleoside triphosphate pyrophosphorylase (ditp), EC 3.6.1.66
   DITP + H2O → DIMP + H+ + Diphosphate  (cytosol)
   Genes: WP_082672781.1

72. 5'-nucleotidase (dIMP)
   DIMP + H2O → Deoxyinosine + Phosphate  (cytosol)
   Genes: WP_058834205.1

73. Nucleoside triphosphate pyrophosphorylase (datp), EC 3.6.1.19
   DATP + H2O → DAMP + H+ + Diphosphate  (cytosol)
   Genes: WP_058836587.1

74. 5'-nucleotidase (dAMP), EC 3.1.3.89
   DAMP + H2O → Deoxyadenosine + Phosphate  (cytosol)
   Genes: WP_058834205.1

75. Ribonucleoside-diphosphate reductase (GDP), EC 1.17.4.1
   GDP + Reduced thioredoxin → DGDP + H2O + Oxidized thioredoxin  (cytosol)
   Genes: WP_058833525.1 or (WP_058835999.1 and WP_058836000.1)

76. Deoxyguanylate kinase (dGMP:ATP), EC 2.7.4.8
   ATP + DGMP ⇌ ADP + DGDP  (cytosol)
   Genes: WP_058833963.1

77. Nucleoside-diphosphate kinase (ATP:dGDP), EC 2.7.4.6
   ATP + DGDP ⇌ ADP + DGTP  (cytosol)
   Genes: WP_058834572.1

78. Nucleoside triphosphate pyrophosphorylase (dgtp), EC 3.6.1.19
   DGTP + H2O → DGMP + H+ + Diphosphate  (cytosol)
   Genes: WP_058835518.1 or WP_058836587.1

79. 5'-nucleotidase (dGMP), EC 3.1.3.89
   DGMP + H2O → Deoxyguanosine + Phosphate  (cytosol)
   Genes: WP_058834205.1

80. Ribonucleoside-diphosphate reductase (UDP), EC 1.17.4.1
   Reduced thioredoxin + UDP → DUDP + H2O + Oxidized thioredoxin  (cytosol)
   Genes: WP_058833525.1 or (WP_058835999.1 and WP_058836000.1)

81. Ribonucleoside-triphosphate reductase (GTP) (flavodoxin)
   GTP + Flavodoxin (reduced) - obsolete → DGTP + H2O + Flavodoxin (oxidized) - obsolete  (cytosol)